Thiamine diphosphate biosynthesis in Thermosediminibacter oceani DSM 16646

Class: Cofactor biosynthesis. Proteins placed by automatic annotation (unreviewed entries).

Sub-pathway: 4-methyl-5-(2-phosphoethyl)-thiazole from 5-(2-hydroxyethyl)-4-methylthiazole
Step 1 of 1: hydroxyethylthiazole kinase (EC 2.7.1.50). Genes: thiM (Toce_0642, D9S1Y7)
  5-(2-hydroxyethyl)-4-methylthiazole + ATP = 4-methyl-5-(2-phosphooxyethyl)-thiazole + ADP + H(+) [RHEA:24212]

Sub-pathway: thiamine phosphate from 4-amino-2-methyl-5-diphosphomethylpyrimidine and 4-methyl-5-(2-phosphoethyl)-thiazole
Step 1 of 1: thiamine phosphate synthase (EC 2.5.1.3). Genes: thiE (Toce_0020, D9RYY9)
  4-methyl-5-(2-phosphooxyethyl)-thiazole + 4-amino-2-methyl-5-(diphosphooxymethyl)pyrimidine + H(+) = thiamine phosphate + diphosphate [RHEA:22328]
  2-(2-carboxy-4-methylthiazol-5-yl)ethyl phosphate + 4-amino-2-methyl-5-(diphosphooxymethyl)pyrimidine + 2 H(+) = thiamine phosphate + CO2 + diphosphate [RHEA:47848]
  2-[(2R,5Z)-2-carboxy-4-methylthiazol-5(2H)-ylidene]ethyl phosphate + 4-amino-2-methyl-5-(diphosphooxymethyl)pyrimidine + 2 H(+) = thiamine phosphate + CO2 + diphosphate [RHEA:47844]

Not placed at a step:
Member: tRNA uracil 4-sulfurtransferase (EC 2.8.1.4). Genes: thiI (Toce_1464, D9RXZ1)
  [ThiI sulfur-carrier protein]-S-sulfanyl-L-cysteine + a uridine in tRNA + 2 reduced [2Fe-2S]-[ferredoxin] + ATP + H(+) = [ThiI sulfur-carrier protein]-L-cysteine + a 4-thiouridine in tRNA + 2 oxidized [2Fe-2S]-[ferredoxin] + AMP + diphosphate [RHEA:24176]
  [ThiS sulfur-carrier protein]-C-terminal Gly-Gly-AMP + S-sulfanyl-L-cysteinyl-[cysteine desulfurase] + AH2 = [ThiS sulfur-carrier protein]-C-terminal-Gly-aminoethanethioate + L-cysteinyl-[cysteine desulfurase] + A + AMP + 2 H(+) [RHEA:43340]
